N(7)-methylguanine-tRNA biosynthesis in [Clostridium] methylpentosum DSM 5476

Class: tRNA modification. Proteins placed by automatic annotation (unreviewed entries).

Member: tRNA (guanine(46)-N(7))-methyltransferase (EC 2.1.1.33). Genes: trmB (CLOSTMETH_03286, C0EH86)
  guanosine(46) in tRNA + S-adenosyl-L-methionine = N(7)-methylguanosine(46) in tRNA + S-adenosyl-L-homocysteine [RHEA:42708]
